A KEGG organism pathway
Organism: Sulfidibacter corallicola (Prokaryotes > Bacteria > Acidobacteriota > Sulfidibacter)
The steps and any description are KEGG's general ones. This genome's genes are matched to them by orthology.

Reactions
- Squalene <=> Diploptene (R07322, EC 5.4.99.17). Catalysed by squalene-hopene/tetraprenyl-beta-curcumene cyclase: J3U87_05010, J3U87_08330.
- Squalene => Diplopterol. Squalene + H2O <=> Diplopterol (R07323, EC 4.2.1.129). Catalysed by squalene-hopene/tetraprenyl-beta-curcumene cyclase: J3U87_05010, J3U87_08330.

This pathway is Sesquiterpenoid and triterpenoid biosynthesis - Sulfidibacter corallicola.
KEGG pathway scor00909
Class: Metabolism > Metabolism of terpenoids and polyketides

Sesquiterpenoids (C15 terpenoids) are a group of terpenoids consisting of three isoprene units. They are derive from farnesyl diphosphate (FPP) and can be cyclized to produce various skeletal structures. Sesquiterpenoid biosynthesis begins with the loss of diphosphate from FPP under the action of sesquiterpene synthesis enzymes, generating an allylic cation that is highly susceptible to intramolecular attacks. Cyclization of the farnesyl cation may take place onto either of the remaining double bonds with the result that 6-, 10-, or 11-membered rings may be formed. Many sesquiterpenoids have been isolated from plants, fungi, marine organisms, and Streptomyces species. This map shows a few examples of acyclic and cyclic sesquiterpenoids.
